Riboflavin biosynthesis in Lipomyces starkeyi NRRL Y-11557

Class: Cofactor biosynthesis. Proteins placed by automatic annotation (unreviewed entries).

Sub-pathway: 2-hydroxy-3-oxobutyl phosphate from D-ribulose 5-phosphate
Step 1 of 1: 3,4-dihydroxy-2-butanone-4-phosphate synthase (EC 4.1.99.12). Genes: LIPSTDRAFT_7085 (A0A1E3PUU7)
  D-ribulose 5-phosphate = (2S)-2-hydroxy-3-oxobutyl phosphate + formate + H(+) [RHEA:18457]

Sub-pathway: riboflavin from 2-hydroxy-3-oxobutyl phosphate and 5-amino-6-(D-ribitylamino)uracil
Step 1 of 2: 6,7-dimethyl-8-ribityllumazine synthase (EC 2.5.1.78). Genes: LIPSTDRAFT_3573 (A0A1E3Q6F7)
  (2S)-2-hydroxy-3-oxobutyl phosphate + 5-amino-6-(D-ribitylamino)uracil = 6,7-dimethyl-8-(1-D-ribityl)lumazine + phosphate + 2 H2O + H(+) [RHEA:26152]
